One subsystem of Path2Models BMID000000140798, a genome-scale metabolic model of Rickettsia rickettsii (strain Sheila Smith): 8 reactions and 5 genes.
The model assigns no subsystems; reactions are grouped by the KEGG pathway of their KEGG reaction, so a group may be only a fragment of its pathway. Arrows are two-way because the pipeline did not curate directions.

1. ATP:L-aspartate 4-phosphotransferase, EC 2.7.2.4
   ATP + L-aspartate(1-) <=> 4-phosphonato-L-aspartic acid(2-) + ADP  (intracellular)
   Genes: A1G_RS05670

2. L-Aspartate-4-semialdehyde:NADP+ oxidoreductase (phosphorylating), EC 1.2.1.11
   H(+) + 4-phosphonato-L-aspartic acid(2-) + NADPH <=> L-aspartate 4-semialdehyde + NADP(+) + phosphate  (intracellular)
   Genes: asd

3. ATP:L-methionine S-adenosyltransferase, EC 2.5.1.6
   H2O + ATP + L-methionine zwitterion <=> diphosphate(3-) + S-adenosyl-L-methionine + phosphate  (intracellular)
   Genes: A1G_06605

4. S-Adenosyl-L-methionine:DNA (cytosine-5-)-methyltransferase, EC 2.1.1.37
   H(+) + a DNA 5-methylcytosine + S-adenosyl-L-homocysteine <=> DNA-Cytosines + S-adenosyl-L-methionine  (intracellular)
   Genes: A1G_00430

5. L-cysteate:2-oxoglutarate aminotransferase, EC 2.6.1.1
   2-oxoglutarate + L-cysteate(1-) <=> 3-sulfonatopyruvate(2-) + L-glutamate  (intracellular)
   Genes: A1G_RS00620

6. 3-sulfino-L-alanine:2-oxoglutarate aminotransferase, EC 2.6.1.-, 2.6.1.1
   2-oxoglutarate + 3-sulfino-L-alanine <=> 3-sulfinyl-pyruvate + L-glutamate  (intracellular)
   Genes: A1G_RS00620

7. L-Cysteine:2-oxoglutarate aminotransferase, EC 2.6.1.1, 2.6.1.3
   2-oxoglutarate + L-cysteine zwitterion <=> 3-mercaptopyruvate + L-glutamate  (intracellular)
   Genes: A1G_RS00620

8. L-cysteine:2-oxoglutarate aminotransferase, EC 2.6.1.1
   2-oxoglutarate + L-cysteine zwitterion <=> 3-mercaptopyruvate + glutamate(1-)  (intracellular)
   Genes: A1G_RS00620

Subsystem: Cysteine and methionine metabolism